7,8-dihydroneopterin triphosphate biosynthesis in Alsobacter soli

Class: Cofactor biosynthesis. Proteins placed by automatic annotation (unreviewed entries).

Sub-pathway: 7,8-dihydroneopterin triphosphate from GTP
Step 1 of 1: GTP cyclohydrolase I (EC 3.5.4.16). Genes: folE (SLNSH_14315, A0A2T1HRY1)
  GTP + H2O = 7,8-dihydroneopterin 3'-triphosphate + formate + H(+) [RHEA:17473]
